Target: SPRR3
Organism: Homo sapiens
Evidence: text mining, prediction, high-throughput screens or automatic expansion of pathway diagrams; not curated as such by hand
Identifier: Q9UBC9
Protein name: Small proline-rich protein 3

Text-mined or predicted regulation:
- Transcription factors without a cited paper, each regulates transcription of SPRR3: ATF1, POU2F1 [RegNetwork, TRED, DoRothEA confidence D]; GATA3 [PAZAR, DoRothEA confidence D]